One subsystem of EMBL GEMs Mycobacterium insubricum DSM 45130, a genome-scale metabolic model of Mycobacterium insubricum DSM 45130: 8 reactions and 7 genes.
The model file names no subsystems; reactions are grouped by the subsystem or pathway that their identifiers have in BiGG, VMH, KEGG or MetaCyc, so a group may be only a fragment of its pathway.

1. Isocitrate lyase, EC 4.1.3.1
   Isocitrate → Glyoxylate + Succinate  (cytosol)
   Genes: WP_083031592.1

2. Malate synthase, EC 2.3.3.9
   Acetyl-CoA + Glyoxylate + H2O → CoA + H+ + L-Malate  (cytosol)
   Genes: WP_083028982.1

3. Malic enzyme (NAD), EC 1.1.1.39
   L-Malate + NAD+ → CO2 + NADH + Pyruvate  (cytosol)
   Genes: WP_083029213.1

4. Malic enzyme (NADP), EC 1.1.1.40
   L-Malate + NADP+ → CO2 + NADPH + Pyruvate  (cytosol)
   Genes: WP_083029213.1

5. Inorganic diphosphatase, EC 3.6.1.1
   H2O + Diphosphate → H+ + 2 Phosphate  (cytosol)
   Genes: WP_083029287.1 or WP_083031507.1

6. Inorganic triphosphatase, EC 3.6.1.25
   H2O + Inorganic triphosphate → H+ + Phosphate + Diphosphate  (cytosol)
   Genes: WP_083031507.1

7. Phosphoenolpyruvate carboxylase, EC 4.1.1.31
   CO2 + H2O + Phosphoenolpyruvate → H+ + Oxaloacetate + Phosphate  (cytosol)
   Genes: WP_083030503.1

8. Phosphoenolpyruvate carboxykinase, EC 4.1.1.49
   ATP + Oxaloacetate → ADP + CO2 + Phosphoenolpyruvate  (cytosol)
   Genes: WP_083031014.1

Subsystem: Anaplerotic Reactions